# Novobiocin biosynthesis - Bombiscardovia apis
KEGG pathway bapk00401
Organism: Bombiscardovia apis (Prokaryotes > Bacteria > Actinomycetota > Bombiscardovia)
Genes are placed on KEGG's reference pathway by orthology. The organism may not use every step.
Only part of this genome's gene assignments is listed here.
Class: Metabolism > Biosynthesis of other secondary metabolites

Reactions
Prephenate => 3-(4-Hydroxyphenyl)pyruvate. Prephenate + NAD+ <=> 3-(4-Hydroxyphenyl)pyruvate + CO2 + NADH + H+ (R01728, EC 1.3.1.12). Catalysed by prephenate dehydrogenase: tyrA (KIMH_09380).
